Murein Biosynthesis in Caldithrix abyssi DSM 13497 LF13
Subsystem of EMBL GEMs Caldithrix abyssi DSM 13497 LF13, a genome-scale metabolic model of Caldithrix abyssi DSM 13497 LF13. It holds 11 reactions and 4 genes.
The model file names no subsystems; reactions are grouped by the subsystem or pathway that their identifiers have in BiGG, VMH, KEGG or MetaCyc, so a group may be only a fragment of its pathway.

1. Murein D,D-carboxypeptidase (murein5p3p) (periplasm), EC 3.4.16.4
   H2O + Two linked disacharide pentapeptide and tripeptide murein units (uncrosslinked, middle of chain) -> D-Alanine + Two linked disacharide tetrapeptide and tripeptide murein units (uncrosslinked, middle of chain)  (periplasm)
   Genes: WP_006930239.1

2. Murein polymerizing transglycosylase
   2 Undecaprenyl-diphospho-N-acetylmuramoyl-(N-acetylglucosamine)-L-ala-D-glu-meso-2,6-diaminopimeloyl-D-ala-D-ala [cytosol] -> 2 H+ [cytosol] + 2 Undecaprenyl diphosphate [cytosol] + Two linked disacharide pentapeptide murein units (uncrosslinked, middle of chain) [periplasm]
   Genes: WP_006928590.1 or WP_006929164.1

3. Murein crosslinking transpeptidase 1A:(A2pm->D-ala) (periplasm)
   Two linked disacharide pentapeptide murein units (uncrosslinked, middle of chain) -> D-Alanine + Two disacharide linked murein units, pentapeptide crosslinked tetrapeptide (A2pm->D-ala) (middle of chain)  (periplasm)
   Genes: WP_006928436.1

4. Murein D,D-carboxypeptidase (murein5px4p) (periplasm), EC 3.4.16.4
   H2O + Two disacharide linked murein units, pentapeptide crosslinked tetrapeptide (A2pm->D-ala) (middle of chain) -> D-Alanine + Two disacharide linked murein units, tetrapeptide corsslinked tetrapeptide (A2pm->D-ala) (middle of chain)  (periplasm)
   Genes: WP_006930239.1

5. Murein crosslinking transpeptidase 1B:(A2pm->A2pm) (periplasm)
   Two linked disacharide pentapeptide murein units (uncrosslinked, middle of chain) -> D-Alanyl-D-alanine + Two disacharide linked murein units, pentapeptide corsslinked tripeptide (A2pm->A2pm) (middle of chain)  (periplasm)
   Genes: WP_006928436.1

6. Murein L,D-carboxypeptidase (murein5px3p) (periplasm), EC 3.4.17.13
   H2O + Two disacharide linked murein units, pentapeptide corsslinked tripeptide (A2pm->A2pm) (middle of chain) -> D-Alanyl-D-alanine + Two disacharide linked murein units, tripeptide crosslinked tripeptide (A2pm->A2pm) (middle of chain)  (periplasm)

7. Murein D,D-carboxypeptidase (murein5p5p) (periplasm), EC 3.4.16.4
   H2O + Two linked disacharide pentapeptide murein units (uncrosslinked, middle of chain) -> D-Alanine + Two linked disacharide pentapeptide and tetrapeptide murein units (uncrosslinked, middle of chain)  (periplasm)
   Genes: WP_006930239.1

8. Murein D,D-carboxypeptidase (murein5p4p) (periplasm), EC 3.4.16.4
   H2O + Two linked disacharide pentapeptide and tetrapeptide murein units (uncrosslinked, middle of chain) -> D-Alanine + Two linked disacharide tetrapeptide murein units (uncrosslinked, middle of chain)  (periplasm)
   Genes: WP_006930239.1

9. Murein polymerizing transglycosylase 2 (three linked units)
   Undecaprenyl-diphospho-N-acetylmuramoyl-(N-acetylglucosamine)-L-ala-D-glu-meso-2,6-diaminopimeloyl-D-ala-D-ala [cytosol] + Two linked disacharide pentapeptide murein units (uncrosslinked, middle of chain) [periplasm] -> H+ [cytosol] + Undecaprenyl diphosphate [cytosol] + Three linked disacharide pentapeptide murein units (uncrosslinked, middle of chain) [periplasm]

10. Murein crosslinking transpeptidase 1A:(A2pm->D-ala) (periplasm)
   Three linked disacharide pentapeptide murein units (uncrosslinked, middle of chain) -> 2 D-Alanine + Three disacharide linked murein units (pentapeptide crosslinked tetrapeptide (A2pm->D-ala) tetrapeptide corsslinked tetrapeptide (A2pm->D-ala)) (middle of chain)  (periplasm)
   Genes: WP_006928436.1

11. Murein D,D-carboxypeptidase (murein5px4px4p) (periplasm), EC 3.4.16.4
   H2O + Three disacharide linked murein units (pentapeptide crosslinked tetrapeptide (A2pm->D-ala) tetrapeptide corsslinked tetrapeptide (A2pm->D-ala)) (middle of chain) -> D-Alanine + Three disacharide linked murein units (tetrapeptide crosslinked tetrapeptide (A2pm->D-ala) & tetrapeptide corsslinked tetrapeptide (A2pm->D-ala)) (middle of chain)  (periplasm)
   Genes: WP_006930239.1